Organism: Scophthalmus maximus. Proteins placed by automatic annotation (unreviewed entries).

Member: dihydropyrimidine dehydrogenase (NADP(+)) (EC 1.3.1.2). Genes: SMAX5B_000798 (A0A2U9BMK0)
  5,6-dihydrouracil + NADP(+) = uracil + NADPH + H(+) [RHEA:18093]
  5,6-dihydrothymine + NADP(+) = thymine + NADPH + H(+) [RHEA:58284]

Pathway: beta-alanine biosynthesis (amino-acid biosynthesis) in Scophthalmus maximus.
